Pathway: Glycine, serine and threonine metabolism - Caretta caretta (Loggerhead turtle)
KEGG pathway ccay00260
Organism: Caretta caretta (Loggerhead turtle) (Eukaryotes > Animals > Reptiles > Testudines)
The steps and any description are KEGG's general ones. This genome's genes are matched to them by orthology.
Class: Metabolism > Amino acid metabolism

Serine is derived from 3-phospho-D-glycerate, an intermediate of glycolysis, and glycine is derived from serine. Threonine is an essential amino acid, which animals cannot synthesize. In bacteria and plants, threonine is derived from aspartate.

Betaine biosynthesis, choline => betaine (module M00555, complete in this genome)
(1) Choline => Betaine aldehyde. Choline + Acceptor <=> Betaine aldehyde + Reduced acceptor (R01025, EC 1.1.99.1). Catalysed by choline dehydrogenase: CHDH (125639479).
(2) Betaine aldehyde => Betaine. Betaine aldehyde + NAD+ + H2O <=> Betaine + NADH + 2 H+ (R02565, EC 1.2.1.8). Catalysed by aldehyde dehydrogenase family 7 member A1: ALDH7A1 (125636818). Alternatively: Betaine aldehyde + NADP+ + H2O <=> Betaine + NADPH + 2 H+ (R02566, EC 1.2.1.8). Catalysed by aldehyde dehydrogenase family 7 member A1: ALDH7A1.

Glycine cleavage system (module M00621, complete in this genome)
(1) Glycine + Lipoylprotein <=> [Protein]-S8-aminomethyldihydrolipoyllysine + CO2 (R03425, EC 1.4.4.2). Catalysed by glycine cleavage system P protein (glycine dehydrogenase): GLDC (125637379).
(2) [Protein]-S8-aminomethyldihydrolipoyllysine + Tetrahydrofolate <=> Dihydrolipoylprotein + 5,10-Methylenetetrahydrofolate + Ammonia (R04125, EC 2.1.2.10). Catalysed by glycine cleavage system T protein (aminomethyltransferase): AMT (125639458).
(3) Dihydrolipoylprotein => Lipoylprotein. Dihydrolipoylprotein + NAD+ <=> Lipoylprotein + NADH + H+ (R03815, EC 1.8.1.4). Catalysed by dihydrolipoyl dehydrogenase: DLD (125630410).
(4) From the substrate of step 2: Glycine + Tetrahydrofolate => Ammonia + 5,10-Methylenetetrahydrofolate. Glycine + Tetrahydrofolate + NAD+ <=> 5,10-Methylenetetrahydrofolate + Ammonia + CO2 + NADH + H+ (R01221, EC 1.4.1.27). Catalysed by glycine cleavage system P protein (glycine dehydrogenase): GLDC; dihydrolipoyl dehydrogenase: DLD; glycine cleavage system T protein (aminomethyltransferase): AMT; glycine cleavage system H protein: GCSH (125620705).

Betaine metabolism, animals, betaine => glycine (module M00974, complete in this genome)
(1) Betaine => N,N-Dimethylglycine. Betaine + L-Homocysteine <=> N,N-Dimethylglycine + L-Methionine (R02821, EC 2.1.1.5). Catalysed by betaine-homocysteine S-methyltransferase: 125636505.
(2) N,N-Dimethylglycine => Sarcosine. N,N-Dimethylglycine + Tetrahydrofolate + Electron-transferring flavoprotein <=> Sarcosine + 5,10-Methylenetetrahydrofolate + Reduced electron-transferring flavoprotein (R01565, EC 1.5.8.4). Catalysed by dimethylglycine dehydrogenase: DMGDH (125636504).
(3) Sarcosine => Glycine. Sarcosine + Tetrahydrofolate + Electron-transferring flavoprotein <=> Glycine + 5,10-Methylenetetrahydrofolate + Reduced electron-transferring flavoprotein (R00611, EC 1.5.8.3). Catalysed by sarcosine dehydrogenase: SARDH (125623620).

Cysteine biosynthesis, homocysteine + serine => cysteine (module M00338, complete in this genome)
(1) L-Serine + L-Homocysteine => L-Cystathionine. L-Serine + L-Homocysteine <=> L-Cystathionine + H2O (R01290, EC 4.2.1.22). Catalysed by cystathionine beta-synthase: 125643160, 125643177.
(2) L-Cystathionine <=> L-Cysteine. L-Cystathionine + H2O <=> L-Cysteine + Ammonia + 2-Oxobutanoate (R01001, EC 4.4.1.1). Catalysed by cystathionine gamma-lyase: CTH (125640829).

Creatine pathway (module M00047, complete in this genome)
(1) L-Arginine => Guanidinoacetate. L-Arginine + Glycine <=> L-Ornithine + Guanidinoacetate (R00565, EC 2.1.4.1). Catalysed by glycine amidinotransferase: GATM (125644022).
(2) Guanidinoacetate => Creatine. S-Adenosyl-L-methionine + Guanidinoacetate <=> S-Adenosyl-L-homocysteine + Creatine (R01883, EC 2.1.1.2). Catalysed by guanidinoacetate N-methyltransferase: GAMT (125627307).
(3) Creatine => Phosphocreatine. ATP + Creatine <=> ADP + Phosphocreatine (R01881, EC 2.7.3.2). Catalysed by creatine kinase: CKMT2 (125637143), CKB (125638999), CKMT1A (125643996); creatine kinase M-type: CKM (125629092).
(4) Phosphocreatine => Creatinine. Phosphocreatine <=> Creatinine + Orthophosphate (R07420). Non-enzymatic.

Betaine degradation, bacteria, betaine => pyruvate (module M00975, partly present)
(1) Betaine => N,N-Dimethylglycine. Reaction R13016. No gene is listed for this step.
(2) N,N-Dimethylglycine => Sarcosine. Reaction R01565 (DMGDH), as in step 2 of module M00974.
(3) Sarcosine => Glycine. Sarcosine + H2O + Oxygen <=> Glycine + Formaldehyde + Hydrogen peroxide (R00610, EC 1.5.3.1). Catalysed by sarcosine oxidase / L-pipecolate oxidase: PIPOX (125623728).
(4) Glycine <=> L-Serine. 5,10-Methylenetetrahydrofolate + Glycine + H2O <=> Tetrahydrofolate + L-Serine (R00945, EC 2.1.2.1). Catalysed by glycine hydroxymethyltransferase: SHMT2 (125627746), SHMT1 (125644246).
(5) L-Serine => Pyruvate. L-Serine <=> Pyruvate + Ammonia (R00220, EC 4.3.1.17, 4.3.1.19). Catalysed by threonine dehydratase: 125639659; L-serine/L-threonine ammonia-lyase: 125622762, SDSL (125623043).

Serine biosynthesis, glycerate-3P => serine (module M00020, partly present)
(1) 3-Phospho-D-glycerate <=> 3-Phosphonooxypyruvate. 3-Phospho-D-glycerate + NAD+ <=> 3-Phosphonooxypyruvate + NADH + H+ (R01513, EC 1.1.1.95). Catalysed by D-3-phosphoglycerate dehydrogenase / 2-oxoglutarate reductase: PHGDH (125641136).
(2) 3-Phosphonooxypyruvate <=> O-Phospho-L-serine. Reaction R04173. No gene is listed for this step.
(3) O-Phospho-L-serine => L-Serine. O-Phospho-L-serine + H2O <=> L-Serine + Orthophosphate (R00582, EC 3.1.3.3). Catalysed by phosphoserine phosphatase: PSPH (125623970).

Further reactions
L-Threonine <=> Glycine. L-Threonine <=> Glycine + Acetaldehyde (R00751, EC 4.1.2.48). Catalysed by threonine aldolase: 125621261.
Glycine => Glyoxylate. Glycine + H2O + Oxygen <=> Glyoxylate + Ammonia + Hydrogen peroxide (R00366, EC 1.4.3.3). Catalysed by D-amino-acid oxidase: DAO (125622932).
Glycine <=> Sarcosine. S-Adenosyl-L-methionine + Glycine <=> S-Adenosyl-L-homocysteine + Sarcosine (R00367, EC 2.1.1.20). Catalysed by glycine N-methyltransferase: GNMT (125633270).
Glycine <=> L-2-Amino-3-oxobutanoic acid. Acetyl-CoA + Glycine <=> CoA + L-2-Amino-3-oxobutanoic acid (R00371, EC 2.3.1.29). Catalysed by glycine C-acetyltransferase: GCAT (125628589).
Aminoacetone => Methylglyoxal. Aminoacetone + H2O + Oxygen <=> Methylglyoxal + Ammonia + Hydrogen peroxide (R02529, EC 1.4.3.21, 1.4.3.4). Catalysed by monoamine oxidase: MAOA (125642893), 125642900; primary-amine oxidase: AOC3 (125626675).
Glycine <=> Glyoxylate. Glycine + 2-Oxoglutarate <=> Glyoxylate + L-Glutamate (R00372, EC 2.6.1.44). Catalysed by alanine-glyoxylate transaminase / (R)-3-amino-2-methylpropionate-pyruvate transaminase: AGXT2 (125636737); alanine-glyoxylate transaminase / serine-glyoxylate transaminase / serine-pyruvate transaminase: AGXT (125642986).
Glycine => 5-Aminolevulinate. Succinyl-CoA + Glycine <=> 5-Aminolevulinate + CoA + CO2 (R00830, EC 2.3.1.37). Catalysed by 5-aminolevulinate synthase: ALAS1 (125639939), ALAS2 (125628188).
Glycine <=> L-Allothreonine. L-Allothreonine <=> Glycine + Acetaldehyde (R06171, EC 4.1.2.48). Catalysed by threonine aldolase: 125621261.
L-Threonine => 2-Oxobutanoate. L-Threonine <=> 2-Oxobutanoate + Ammonia (R00996, EC 4.3.1.19). Catalysed by threonine dehydratase: 125639659; L-serine/L-threonine ammonia-lyase: 125622762, SDSL.
L-Threonine => L-2-Amino-3-oxobutanoic acid. L-Threonine + NAD+ <=> L-2-Amino-3-oxobutanoic acid + NADH + H+ (R01465, EC 1.1.1.103). Catalysed by threonine 3-dehydrogenase: 125634711.
L-Serine <=> Hydroxypyruvate. L-Serine + Pyruvate <=> Hydroxypyruvate + L-Alanine (R00585, EC 2.6.1.51). Catalysed by alanine-glyoxylate transaminase / serine-glyoxylate transaminase / serine-pyruvate transaminase: AGXT.
L-Serine <=> Glycine. L-Serine + Glyoxylate <=> Hydroxypyruvate + Glycine (R00588, EC 2.6.1.45). Catalysed by alanine-glyoxylate transaminase / serine-glyoxylate transaminase / serine-pyruvate transaminase: AGXT.
L-Serine <=> D-Serine (R00589, EC 5.1.1.18). Catalysed by serine racemase: SRR (125624044).
L-Serine => L-Cysteine. L-Serine + Hydrogen sulfide <=> L-Cysteine + H2O (R00891, EC 4.2.1.22). Catalysed by cystathionine beta-synthase: 125643160, 125643177.
D-Glycerate <=> Hydroxypyruvate. D-Glycerate + NAD+ <=> Hydroxypyruvate + NADH + H+ (R01388, EC 1.1.1.81). Catalysed by glyoxylate/hydroxypyruvate reductase: 125637386, GRHPR (125637387).
D-Glycerate <=> Hydroxypyruvate. D-Glycerate + NADP+ <=> Hydroxypyruvate + NADPH + H+ (R01392, EC 1.1.1.79, 1.1.1.81). Catalysed by glyoxylate/hydroxypyruvate reductase: 125637386, GRHPR.
D-Glycerate => 2-Phospho-D-glycerate. D-Glycerate + ATP <=> 2-Phospho-D-glycerate + ADP (R08572, EC 2.7.1.165). Catalysed by glycerate 2-kinase: GLYCTK (125639581).
2-Phospho-D-glycerate <=> 3-Phospho-D-glycerate (R01518, EC 5.4.2.11). Catalysed by 2,3-bisphosphoglycerate-dependent phosphoglycerate mutase: PGAM1 (125639704), 125626395; bisphosphoglycerate/phosphoglycerate mutase: BPGM (125625700).

Compounds on the reference map, across all species
CO2; Ammonia; Pyruvate; Glycine; Glyoxylate; L-Aspartate; L-Serine; L-Tryptophan; L-Cysteine; Tetrahydrofolate; 2-Oxobutanoate; Choline; 5,10-Methylenetetrahydrofolate; Hydroxypyruvate; L-Threonine; 3-Phospho-D-glycerate; Sarcosine; D-Glycerate; L-Homoserine; Creatine; 5-Aminolevulinate; L-Aspartate 4-semialdehyde; Methylglyoxal; Betaine aldehyde; Guanidinoacetate; 2-Phospho-D-glycerate; Betaine; D-Serine; 1,3-Diaminopropane; O-Phospho-L-serine; N,N-Dimethylglycine; O-Phospho-L-homoserine; [Protein]-S8-aminomethyldihydrolipoyllysine; Aminoacetone; Lipoylprotein; L-Cystathionine; Phosphatidylserine; Dihydrolipoylprotein; 4-Phospho-L-aspartate; (R)-1-Aminopropan-2-ol; 3-Phosphonooxypyruvate; L-2,4-Diaminobutanoate; L-2-Amino-3-oxobutanoic acid; L-Allothreonine; Ectoine; N(gamma)-Acetyldiaminobutyrate; 5-Hydroxyectoine; N(alpha)-Acetyl-L-2,4-diaminobutyrate

Modules complete in this genome
Cysteine biosynthesis, homocysteine + serine => cysteine (M00338)
Creatine pathway (M00047)
Betaine biosynthesis, choline => betaine (M00555)
Glycine cleavage system (M00621)
Betaine metabolism, animals, betaine => glycine (M00974)

Related pathways
Glycolysis / Gluconeogenesis; Citrate cycle (TCA cycle); Purine metabolism; Alanine, aspartate and glutamate metabolism; Cysteine and methionine metabolism; Valine, leucine and isoleucine biosynthesis; Arginine and proline metabolism; D-Amino acid metabolism; Glycerophospholipid metabolism; Sphingolipid metabolism; Pyruvate metabolism; Glyoxylate and dicarboxylate metabolism; Propanoate metabolism; Porphyrin metabolism; Sulfur metabolism
